# Tryptophan metabolism - Flavobacterium gilvum
KEGG pathway fgl00380
Organism: Flavobacterium gilvum (Prokaryotes > Bacteria > Bacteroidota > Flavobacterium)
Genes are placed on KEGG's reference pathway by orthology. The organism may not use every step.
Class: Metabolism > Amino acid metabolism

Reactions
* L-Tryptophan => L-Formylkynurenine. L-Tryptophan + Oxygen <=> L-Formylkynurenine (R00678, EC 1.13.11.11). Catalysed by tryptophan 2,3-dioxygenase: EM308_03250.
* 3-Hydroxyanthranilate => Cinnavalininate. 2 3-Hydroxyanthranilate + 4 Oxygen <=> Cinnavalininate + 2 Superoxide + 2 Hydrogen peroxide + 2 H+ (R02670, EC 1.11.1.21). Catalysed by catalase-peroxidase: EM308_10525.
* Indole-3-acetaldehyde => Indole-3-acetate. Indole-3-acetaldehyde + NAD+ + H2O <=> Indole-3-acetate + NADH + H+ (R02678, EC 1.2.1.3). Catalysed by aldehyde dehydrogenase (NAD+): EM308_13980.
* 2-Oxoadipate => Glutaryl-CoA. 2-Oxoadipate + CoA + NAD+ <=> Glutaryl-CoA + CO2 + NADH + H+ (R01933, EC 1.2.1.-). Catalysed by dihydrolipoyl dehydrogenase: EM308_10000, EM308_11100; 2-oxoglutarate dehydrogenase E2 component (dihydrolipoamide succinyltransferase): EM308_05520, EM308_16720.
* Glutaryl-CoA => Crotonoyl-CoA. Glutaryl-CoA + Electron-transferring flavoprotein <=> Crotonoyl-CoA + Reduced electron-transferring flavoprotein + CO2 (R02488, EC 1.3.8.6). Catalysed by glutaryl-CoA dehydrogenase: EM308_02405.
* Acetoacetyl-CoA => Acetyl-CoA. 2 Acetyl-CoA <=> CoA + Acetoacetyl-CoA (R00238, EC 2.3.1.9). Catalysed by acetyl-CoA C-acetyltransferase: EM308_13690.
* 5-Hydroxyindoleacetaldehyde => 5-Hydroxyindoleacetate. 5-Hydroxyindoleacetaldehyde + NAD+ + H2O <=> 5-Hydroxyindoleacetate + H+ + NADH (R04903, EC 1.2.1.3). Catalysed by aldehyde dehydrogenase (NAD+): EM308_13980.
